Vitamin B2 metabolism in Megasphaera massiliensis NP3
Subsystem of AGORA2 Megasphaera massiliensis NP3, a genome-scale metabolic model of Megasphaera massiliensis NP3, version 2.01. It holds 10 reactions and 7 genes.
Reactions are grouped by the subsystem they have in other AGORA2 strains.

1. 3,4-Dihydroxy-2-butanone-4-phosphate synthase (DB4PS), EC 4.1.99.12
   D-ribulose 5-phosphate(2-) → 3,4-dihydroxy-2-butanone 4-phosphate + Formate + H+  (cytoplasm)
   Genes: TX77_RS09425 and TX77_RS09425

2. riboflavin synthase (RBFSa), EC 2.5.1.9
   4-(1-D-Ribitylamino)-5-aminouracil + 3,4-dihydroxy-2-butanone 4-phosphate → 6,7-Dimethyl-8-(1-D-ribityl)lumazine + 2 H2O + phosphate  (cytoplasm)
   Genes: TX77_RS06985

3. riboflavin synthase (RBFSb), EC 2.5.1.9
   2 6,7-Dimethyl-8-(1-D-ribityl)lumazine → 4-(1-D-Ribitylamino)-5-aminouracil + Riboflavin  (cytoplasm)
   Genes: TX77_RS06990

4. Riboflavin Kinase (RBFK), EC 2.7.1.26
   ATP + Riboflavin → ADP + FMN + H+  (cytoplasm)
   Genes: TX77_RS04060 and TX77_RS04060

5. FMN Adenylyltransferase (FMNAT), EC 2.7.7.2
   ATP + FMN + H+ → FAD + Diphosphate  (cytoplasm)
   Genes: TX77_RS04060 and TX77_RS04060

6. GTP cyclohydrolase II (GTPCII), EC 3.5.4.25
   GTP + 3 H2O → 2,5-Diamino-6-hydroxy-4-(5-phosphoribosylamino)-pyrimidine + Formate + 2 H+ + Diphosphate  (cytoplasm)
   Genes: TX77_RS09425

7. diaminohydroxyphosphoribosylaminopyrimidine deaminase (DHPPDA), EC 3.5.4.26
   2,5-Diamino-6-hydroxy-4-(5-phosphoribosylamino)-pyrimidine + H2O + H+ → 5-Amino-6-(5-phosphoribosylamino)uracil + Ammonium  (cytoplasm)
   Genes: TX77_RS06995 and TX77_RS06995

8. 5-amino-6-(5-phosphoribosylamino)uracil reductase (APRAUR), EC 1.1.1.193
   5-Amino-6-(5-phosphoribosylamino)uracil + H+ + NADPH → 5-Amino-6-(5-phosphoribitylamino)uracil + NADP+  (cytoplasm)
   Genes: TX77_RS06995

9. pyrimidine phosphatase (PMDPHT), EC 3.1.3.-
   5-Amino-6-(5-phosphoribitylamino)uracil + H2O → 4-(1-D-Ribitylamino)-5-aminouracil + phosphate  (cytoplasm)

10. GTP diphosphokinase (GTPDPK), EC 2.7.6.5
   ATP + GTP → AMP + Guanosine 3-diphosphate 5-triphosphate + H+  (cytoplasm)
   Genes: TX77_RS04400 or TX77_RS08960